Organism: Pilibacter termitis. Proteins placed by automatic annotation (unreviewed entries).

Member: N-acetylmuramic acid 6-phosphate etherase (EC 4.2.1.126). Genes: murQ (SAMN02745116_00717, A0A1T4LLS8)
  N-acetyl-D-muramate 6-phosphate + H2O = N-acetyl-D-glucosamine 6-phosphate + (R)-lactate [RHEA:26410]

Pathway: N-acetylmuramate degradation (amino-sugar metabolism) in Pilibacter termitis.
